CDP-diacylglycerol biosynthesis in Spiribacter curvatus

Class: Phospholipid metabolism. Proteins placed by automatic annotation (unreviewed entries).

Sub-pathway: CDP-diacylglycerol from sn-glycerol 3-phosphate
Step 3 of 3: phosphatidate cytidylyltransferase (EC 2.7.7.41). Genes: SPICUR_04985 (U5T352)
  a 1,2-diacyl-sn-glycero-3-phosphate + CTP + H(+) = a CDP-1,2-diacyl-sn-glycerol + diphosphate [RHEA:16229]
